# Ribosome biogenesis in eukaryotes - Gordonia hongkongensis
KEGG pathway ghn03008
Organism: Gordonia hongkongensis (Prokaryotes > Bacteria > Actinomycetota > Gordonia)
Projected from a reference pathway through KEGG orthologs, so not all of it need apply to this organism.
Class: Genetic Information Processing > Translation

Genes
* rnc (MVF96_10165): ribonuclease III [K03685; EC 3.1.26.3]
* orn (MVF96_09795): oligoribonuclease [K13288; EC 3.1.-.-]
